A KEGG organism pathway
Organism: Centruroides sculpturatus (bark scorpion) (Eukaryotes > Animals > other Arthropods > Chelicerates)
Projected from a reference pathway through KEGG orthologs, so not all of it need apply to this organism.

Genes
* 111637538: ATP-binding cassette sub-family [K05641]
* 111617627: ATP-binding cassette sub-family [K05642]
* 111624316: ATP-binding cassette sub-family
* 111625441: ATP-binding cassette sub-family
* 111631100: ATP-binding cassette sub-family
* 111634890: ATP-binding cassette sub-family
* 111639235: ATP-binding cassette sub-family
* 111639239: ATP-binding cassette sub-family
* 111635790: ATP-binding cassette sub-family [K05648]
* 111618053: ATP-binding cassette sub-family [K05655]
* 111634541: ATP-binding cassette sub-family [K05657]
* 111621568: LOW QUALITY PROTEIN: uncharacterized protein LOC111621568 [K05658; EC 7.6.2.2]
* 111636093: multidrug resistance protein 1-like isoform X1 [K05658; EC 7.6.2.2]
* Hmt-1 (111624265): LOW QUALITY PROTEIN: ATP-binding cassette sub-family [K05661]
* 111630226: ATP-binding cassette sub-family [K05662]
* 111612492: multidrug resistance-associated protein 1-like [K05665; EC 7.6.2.3]

This pathway is ABC transporters - Centruroides sculpturatus (bark scorpion).
KEGG pathway cscu02010
Class: Environmental Information Processing > Membrane transport
